# RNA processing > pre-mRNA splicing > U12-type-intron-specific minor spliceosome > U11 small nuclear ribonucleoprotein particle (snRNP)

Organism: Setaria viridis
Source: MapMan bin assignment (PLAZA 5.0)

RNA processing > pre-mRNA splicing > U12-type-intron-specific minor spliceosome > U11 small nuclear ribonucleoprotein particle (snRNP) > protein factor (U11-35K) (1):
LOC117845433

RNA processing > pre-mRNA splicing > U12-type-intron-specific minor spliceosome > U11 small nuclear ribonucleoprotein particle (snRNP) > protein factor (U11-48K) (1):
- LOC117863174 (U11/U12 small nuclear ribonucleoprotein 48 kDa protein)

RNA processing > pre-mRNA splicing > U12-type-intron-specific minor spliceosome > U11 small nuclear ribonucleoprotein particle (snRNP) > protein factor (U11-59K) (1):
LOC117858086

Identifier: 16.2.4.1
Parent bin: RNA processing > pre-mRNA splicing > U12-type-intron-specific minor spliceosome
Child terms with annotated genes: RNA processing > pre-mRNA splicing > U12-type-intron-specific minor spliceosome > U11 small nuclear ribonucleoprotein particle (snRNP) > protein factor (U11-35K) (1); RNA processing > pre-mRNA splicing > U12-type-intron-specific minor spliceosome > U11 small nuclear ribonucleoprotein particle (snRNP) > protein factor (U11-48K) (1); RNA processing > pre-mRNA splicing > U12-type-intron-specific minor spliceosome > U11 small nuclear ribonucleoprotein particle (snRNP) > protein factor (U11-59K) (1)
